Organism: Magnolia biondii
Source: MapMan bin assignment (PLAZA 5.0)

Genes assigned to this bin (16):
MBI02_g25435_MAGBIO, MBI14_g07044_MAGBIO, MBI14_g07046_MAGBIO, MBI14_g07049_MAGBIO, MBI14_g07052_MAGBIO, MBI14_g16768_MAGBIO, MBI14_g21553_MAGBIO, MBI14_g37029_MAGBIO, MBI14_g37030_MAGBIO, MBI14_g38411_MAGBIO, MBI14_g42477_MAGBIO, MBI14_g42479_MAGBIO, MBI14_g43303_MAGBIO, MBI14_g44231_MAGBIO, MBI15_g22637_MAGBIO, MBI18_g10959_MAGBIO

MapMan bin: External stimuli response > pathogen > effector-triggered immunity (ETI) network > RIN4-RPM1 immune signalling > CC-NLR-type effector receptor (RPM1)
Identifier: 26.9.2.2.1
Parent bin: External stimuli response > pathogen > effector-triggered immunity (ETI) network > RIN4-RPM1 immune signalling
